Propanoate metabolism in Clostridia bacterium UC5.1-1D10 / [Clostridium] sp. CAG:505 / Firmicutes bacterium CAG:466 (metagenomic species pangenome msp_0204)
Subsystem of Gut microbiome atlas model msp_0204, a genome-scale metabolic model of Clostridia bacterium UC5.1-1D10 / [Clostridium] sp. CAG:505 / Firmicutes bacterium CAG:466 (metagenomic species pangenome msp_0204). It holds 12 reactions.
The model file names no subsystems; reactions are grouped by the subsystem or pathway that their identifiers have in BiGG, VMH, KEGG or MetaCyc, so a group may be only a fragment of its pathway.

reaction | equation | compartment | EC | gene rule | PMID
Propinol adenylate:CoA ligase (AMP-forming) | CoA + Propionyladenylate => AMP + Propionyl-CoA | cytosol | 6.2.1.1, 6.2.1.17 | - | -
acetyl-CoA:phosphate acetyltransferase | Phosphate + H+ + Propionyl-CoA <=> CoA + Propionyl phosphate | cytosol | 2.3.1.8 | - | -
ATP:acetate phosphotransferase | ADP + Propionyl phosphate => ATP + H+ + Propionate | cytosol | 2.7.2.1, 2.7.2.15 | - | -
Acetyl-CoA:propanoate CoA-transferase | Propionate + Lactoyl-CoA <=> Propionyl-CoA + L-Lactate | cytosol | 2.8.3.1 | - | -
2-oxobutanoate:ferredoxin 2-oxidoreductase (CoA-propanoylating) | CoA + 2-Oxobutyrate + 2 Oxidizedferredoxin <=> CO2 + 2 H+ + Propionyl-CoA + 2 Reducedferredoxin | cytosol | 1.2.7.1, 1.2.7.2 | - | -
2-Hydroxybutyrate:NAD+ oxidoreductase | NADH + H+ + 2-Oxobutyrate => NAD + 2-Hydroxybutyrate | cytosol | 1.1.1.27 | - | -
Glycerone-phosphate phospho-lyase | Glycerone-phosphate => Phosphate + H+ + 2-Oxopropanal | cytosol | 4.2.3.3 | - | -
Propanoate:CoA ligase (AMP-forming) | PPi + Propionyladenylate => ATP + H+ + Propionate | cytosol | 6.2.1.1, 6.2.1.17 | - | -
Acetoacetyl-CoA:acetate CoA-transferase | Acetate + Acetoacetyl-CoA <=> Acetyl-CoA + Acetoacetate | cytosol | 2.8.3.8 | - | -
Propane-1,3-diol:NAD+ 1-oxidoreductase | NADH + H+ + Propanal => NAD + Optal | cytosol | 1.1.1.202 | - | -
Lactoyl-CoA hydro-lyase | Lactoyl-CoA <=> H2O + Acrylyl-CoA | cytosol | 4.2.1.54 | - | -
Acetyl-CoA:formate C-acetyltransferase | CoA + 2-Oxobutyrate => Formate + Propionyl-CoA | cytosol | 2.3.1.54 | - | -